Vitamin B6 metabolism - Blastococcus brunescens
KEGG pathway bbrg00750
Organism: Blastococcus brunescens (Prokaryotes > Bacteria > Actinomycetota > Blastococcus)
Derived from the reference map by orthology, which does not show that the pathway is active here.
Class: Metabolism > Metabolism of cofactors and vitamins

Reactions
  2-Oxo-3-hydroxy-4-phosphobutanoate <=> O-Phospho-4-hydroxy-L-threonine. O-Phospho-4-hydroxy-L-threonine + 2-Oxoglutarate <=> 2-Oxo-3-hydroxy-4-phosphobutanoate + L-Glutamate (R05085, EC 2.6.1.52). Catalysed by phosphoserine aminotransferase: serC (U6N30_02300).
  Pyridoxine phosphate => Pyridoxal phosphate. Pyridoxine phosphate + Oxygen <=> Hydrogen peroxide + Pyridoxal phosphate (R00278, EC 1.4.3.5). Catalysed by pyridoxamine 5'-phosphate oxidase: U6N30_02315.
  D-Ribose 5-phosphate + D-Glyceraldehyde 3-phosphate + L-Glutamine => Pyridoxal phosphate. D-Ribose 5-phosphate + D-Glyceraldehyde 3-phosphate + L-Glutamine <=> Pyridoxal phosphate + L-Glutamate + 3 H2O + Orthophosphate (R10089, EC 4.3.3.6). Catalysed by pyridoxal 5'-phosphate synthase pdxS subunit: pdxS (U6N30_12190); pyridoxal 5'-phosphate synthase pdxT subunit: pdxT (U6N30_12205).
  O-Phospho-4-hydroxy-L-threonine => 4-Hydroxy-L-threonine. O-Phospho-4-hydroxy-L-threonine + H2O <=> 4-Hydroxy-L-threonine + Orthophosphate (R05086, EC 4.2.3.1). Catalysed by threonine synthase: thrC (U6N30_01920), U6N30_30935.
  Pyridoxine <=> Pyridoxal. Pyridoxine + NADP+ <=> Pyridoxal + NADPH + H+ (R01708, EC 1.1.1.65). Catalysed by pyridoxine 4-dehydrogenase: U6N30_05915.
  Pyridoxal => Pyridoxal phosphate. ATP + Pyridoxal <=> ADP + Pyridoxal phosphate (R00174, EC 2.7.1.35). Catalysed by pyridoxine kinase: pdxY (U6N30_15980).
  Pyridoxine <=> Pyridoxal. Pyridoxine + Oxygen <=> Pyridoxal + Hydrogen peroxide (R01711, EC 1.4.3.5). Catalysed by pyridoxamine 5'-phosphate oxidase: U6N30_02315.
  Pyridoxine => Pyridoxine phosphate. ATP + Pyridoxine <=> ADP + Pyridoxine phosphate (R01909, EC 2.7.1.35). Catalysed by pyridoxine kinase: pdxY.
  Pyridoxamine phosphate => Pyridoxal phosphate. Pyridoxamine phosphate + H2O + Oxygen <=> Pyridoxal phosphate + Ammonia + Hydrogen peroxide (R00277, EC 1.4.3.5). Catalysed by pyridoxamine 5'-phosphate oxidase: U6N30_02315.
  Pyridoxamine <=> Pyridoxal. Pyridoxamine + H2O + Oxygen <=> Pyridoxal + Ammonia + Hydrogen peroxide (R01710, EC 1.4.3.5). Catalysed by pyridoxamine 5'-phosphate oxidase: U6N30_02315.
  Pyridoxamine => Pyridoxamine phosphate. ATP + Pyridoxamine <=> ADP + Pyridoxamine phosphate (R02493, EC 2.7.1.35). Catalysed by pyridoxine kinase: pdxY.

Modules complete in this genome
  Pyridoxal phosphate biosynthesis, R5P + glyceraldehyde-3P + glutamine => pyridoxal-P (M00916)
